Protein homeostasis > ubiquitin-proteasome system > membrane-associated protein degradation > ER-associated protein degradation (ERAD) > HRD1 E3 ubiquitin ligase complex > substrate recruitment component OS9
Malus domestica, MapMan bin assignment (PLAZA 5.0)

Identifier: 19.2.4.2.1.4
Parent bin: Protein homeostasis > ubiquitin-proteasome system > membrane-associated protein degradation > ER-associated protein degradation (ERAD) > HRD1 E3 ubiquitin ligase complex

Genes assigned to this bin (2):
- MD02G1018200
- MD15G1162200
